Purine biosynthesis in Diaphorobacter nitroreducens SL-205

Genome GCF_002214645.1 (Betaproteobacteria); 16 of 20 orthologous groups present.

- PurF, Glutamine phosphoribosylpyrophosphate amidotransferase (COG0034; EC 2.4.2.14): BA022_RS02610 (WP_015913660.1, 502 aa)
- PurD, Phosphoribosylamine-glycine ligase (COG0151; EC 6.3.4.13): BA022_RS05740 (WP_015913248.1, 428 aa)
- PurN, Folate-dependent phosphoribosylglycinamide formyltransferase (COG0299; EC 2.1.2.2): BA022_RS00080 (WP_015914055.1, 194 aa), BA022_RS09100 (WP_088887288.1, 283 aa)
- PurU, Formyltetrahydrofolate hydrolase (COG0788; EC 3.5.1.10): BA022_RS13140 (WP_011803889.1, 282 aa)
- PurL1, Phosphoribosylformylglycinamidine (FGAM) synthase, synthetase domain (COG0046; EC 6.3.5.3): BA022_RS06365 (WP_088886933.1, 1344 aa)
- PurL2, Phosphoribosylformylglycinamidine (FGAM) synthase, glutamine amidotransferase domain (COG0047; EC 6.3.5.3): BA022_RS06365 (WP_088886933.1, 1344 aa)
- PurM, Phosphoribosylaminoimidazole (AIR) synthetase (COG0150; EC 6.3.3.1): BA022_RS01635 (WP_088886359.1, 349 aa)
- PurK, Phosphoribosylaminoimidazole carboxylase (NCAIR synthetase) (COG0026; EC 6.3.4.18): BA022_RS16510 (WP_088888184.1, 391 aa)
- PurE, Phosphoribosylcarboxyaminoimidazole (NCAIR) mutase (COG0041; EC 5.4.99.18): BA022_RS16515 (WP_088888185.1, 165 aa)
- PurC, Phosphoribosylaminoimidazole-succinocarboxamide (SAICAR) synthase (COG0152; EC 6.3.2.6): BA022_RS16545 (WP_011807013.1, 306 aa)
- PurB, Adenylosuccinate lyase (COG0015; EC 4.3.2.2): BA022_RS15840 (WP_088888083.1, 459 aa)
- PurH, Phosphoribosylaminoimidazolecarboxamide formyltransferase (AICAR transformylase) (COG0138; EC 2.1.2.3): BA022_RS18185 (WP_088888382.1, 533 aa)
- PurA, Adenylosuccinate synthase (COG0104; EC 6.3.4.4): BA022_RS09530 (WP_088887356.1, 458 aa)
- GuaB, IMP dehydrogenase/GMP reductase (COG0516; EC 1.1.1.205): BA022_RS00350 (WP_088886197.1, 325 aa), BA022_RS07675 (WP_011805743.1, 491 aa)
- GuaA1, GMP synthase, glutamine amidotransferase domain (COG0518; EC 6.3.5.2): BA022_RS04505 (WP_088886667.1, 239 aa), BA022_RS07670 (WP_088887073.1, 538 aa)
- GuaA2, GMP synthase, PP-ATPase domain/subunit (COG0519; EC 6.3.5.2): BA022_RS07670 (WP_088887073.1, 538 aa)
Not found in this genome: PurT (COG0027), PurS (COG1828), PurP (COG1759), PurO (COG3363)
